Organism: Zea mays
Source: MapMan bin assignment (MapMan store resource 537)

Genes assigned to this bin (1):
- LOC100382773 (uncharacterized LOC100382773)

MapMan bin: Cell division > cell cycle organisation > chromatin condensation > condensin I/II complex > component CAP-C/SMC4
Identifier: 13.2.2.1.1
Parent bin: Cell division > cell cycle organisation > chromatin condensation > condensin I/II complex
